Tetrahydrofolate biosynthesis in Bizionia argentinensis JUB59

Class: Cofactor biosynthesis. Proteins placed by automatic annotation (unreviewed entries).

Sub-pathway: 2-amino-4-hydroxy-6-hydroxymethyl-7,8-dihydropteridine diphosphate from 7,8-dihydroneopterin triphosphate
Step 3 of 4: dihydroneopterin aldolase (EC 4.1.2.25). Genes: folB (BZARG_1024, G2EEC5)
  7,8-dihydroneopterin = 6-hydroxymethyl-7,8-dihydropterin + glycolaldehyde [RHEA:10540]

Sub-pathway: 7,8-dihydrofolate from 2-amino-4-hydroxy-6-hydroxymethyl-7,8-dihydropteridine diphosphate and 4-aminobenzoate
Step 1 of 2: dihydropteroate synthase (EC 2.5.1.15). Genes: folP (BZARG_2619, G2ED76)
  (7,8-dihydropterin-6-yl)methyl diphosphate + 4-aminobenzoate = 7,8-dihydropteroate + diphosphate [RHEA:19949]

Not placed at a step:
Other members. Genes: BZARG_1377 (G2EDM6), folK (BZARG_1987, G2EFX6)
